7,8-dihydroneopterin triphosphate biosynthesis in Nocardioides exalbidus

Class: Cofactor biosynthesis. Proteins placed by automatic annotation (unreviewed entries).

Sub-pathway: 7,8-dihydroneopterin triphosphate from GTP
Step 1 of 1: GTP cyclohydrolase I (EC 3.5.4.16). Genes: folE (SAMN04489844_2009, A0A1H4R930)
  GTP + H2O = 7,8-dihydroneopterin 3'-triphosphate + formate + H(+) [RHEA:17473]
